L-tryptophan biosynthesis in Halalkalibacter nanhaiisediminis

Class: Amino-acid biosynthesis. Proteins placed by automatic annotation (unreviewed entries).

Sub-pathway: L-tryptophan from chorismate
Step 1 of 5: anthranilate synthase (EC 4.1.3.27). Genes: trpE (IQ10_00568, A0A562QRN4)
  chorismate + L-glutamine = anthranilate + pyruvate + L-glutamate + H(+) [RHEA:21732]
Step 2 of 5: anthranilate phosphoribosyltransferase (EC 2.4.2.18). Genes: trpD (IQ10_00569, A0A562QQ28)
  N-(5-phospho-beta-D-ribosyl)anthranilate + diphosphate = 5-phospho-alpha-D-ribose 1-diphosphate + anthranilate [RHEA:11768]
Step 3 of 5: phosphoribosylanthranilate isomerase (EC 5.3.1.24). Genes: trpF (IQ10_00571, A0A562QQB1)
  N-(5-phospho-beta-D-ribosyl)anthranilate = 1-(2-carboxyphenylamino)-1-deoxy-D-ribulose 5-phosphate [RHEA:21540]
Step 4 of 5: indole-3-glycerol-phosphate synthase (EC 4.1.1.48). Genes: trpC (IQ10_00570, A0A562QQ29)
  1-(2-carboxyphenylamino)-1-deoxy-D-ribulose 5-phosphate + H(+) = (1S,2R)-1-C-(indol-3-yl)glycerol 3-phosphate + CO2 + H2O [RHEA:23476]
Step 5 of 5: tryptophan synthase (EC 4.2.1.20). Genes: trpB (IQ10_00572, A0A562QQ53), trpA (IQ10_00573, A0A562QQ89)
  (1S,2R)-1-C-(indol-3-yl)glycerol 3-phosphate + L-serine = D-glyceraldehyde 3-phosphate + L-tryptophan + H2O [RHEA:10532]
